Zfp30
Organism: Mus musculus (translated from human by orthology)
Identifier: D3Z614

Regulation collected from pathway and interaction resources:
Ar (Androgen receptor) regulates transcription of Zfp30 [HTRIdb; PMID 20610535]
Transcription factors without a cited paper, each regulates transcription of Zfp30: Stat1 [KEGG, PAZAR, DoRothEA confidence A]